A KEGG organism pathway
Organism: Yersinia enterocolitica FORC_002 (Prokaryotes > Bacteria > Enterobacteria > Yersinia)
Derived from the reference map by orthology, which does not show that the pathway is active here.

[Reactions]
* Succinate + Quinone => Fumarate + Hydroquinone. Quinone + Succinate <=> Hydroquinone + Fumarate (R02164, EC 1.3.5.1). Catalysed by succinate dehydrogenase flavoprotein subunit: FORC2_2926; succinate dehydrogenase iron-sulfur subunit: FORC2_2925; succinate dehydrogenase cytochrome b subunit: FORC2_2928; succinate dehydrogenase membrane anchor subunit: FORC2_2927; succinate dehydrogenase flavoprotein subunit: FORC2_3720; succinate dehydrogenase iron-sulfur subunit: FORC2_3721; succinate dehydrogenase subunit C: FORC2_3722; succinate dehydrogenase subunit D: FORC2_3723.
* Ubiquinone + NADH + H+ => Ubiquinol + NAD+. Ubiquinone + NADH + H+ + 4 H+ <=> Ubiquinol + NAD+ + 4 H+ (R11945, EC 7.1.1.2). Catalysed by NADH-quinone oxidoreductase subunit A: FORC2_1390; NADH-quinone oxidoreductase subunit B: FORC2_1391; NADH-quinone oxidoreductase subunit E: FORC2_1393; NADH-quinone oxidoreductase subunit F: FORC2_1394; NADH-quinone oxidoreductase subunit G: FORC2_1395; NADH-quinone oxidoreductase subunit H: FORC2_1396; NADH-quinone oxidoreductase subunit I: FORC2_1397; NADH-quinone oxidoreductase subunit J: FORC2_1398; NADH-quinone oxidoreductase subunit K: FORC2_1399; NADH-quinone oxidoreductase subunit L: FORC2_1400; NADH-quinone oxidoreductase subunit M: FORC2_1401; NADH-quinone oxidoreductase subunit N: FORC2_1402; NADH-quinone oxidoreductase subunit C/D: FORC2_1392.

[Other genes on the map]
* FORC2_1684: NADH dehydrogenase [K03885; EC 1.6.5.9]
* FORC2_3107: protoheme IX farnesyltransferase [K02257; EC 2.5.1.141]
* FORC2_3106: cytochrome C oxidase [K02300]
* FORC2_3105: cytochrome o ubiquinol oxidase subunit III [K02299]
* FORC2_3104: cytochrome o ubiquinol oxidase subunit I [K02298; EC 7.1.1.3]
* FORC2_3103: ubiquinol oxidase subunit II [K02297; EC 7.1.1.3]
* FORC2_2319: cytochrome D ubiquinol oxidase subunit I [K00425; EC 7.1.1.7]
* FORC2_2919: cytochrome d terminal oxidase subunit 1 [K00425; EC 7.1.1.7]
* FORC2_2320: ubiquinol oxidase subunit II [K00426; EC 7.1.1.7]
* FORC2_2918: cytochrome d ubiquinol oxidase subunit 2 [K00426; EC 7.1.1.7]
* FORC2_2917: cytochrome bd biosynthesis protein [K00424; EC 7.1.1.7]
* FORC2_4101: ATP F0F1 synthase subunit alpha [K02111; EC 7.1.2.2, 7.2.2.1]
* FORC2_4103: ATP synthase F0F1 subunit beta [K02112; EC 7.1.2.2, 7.2.2.1]
* FORC2_4102: ATP F0F1 synthase subunit gamma [K02115]
* FORC2_4100: ATP F0F1 synthase subunit delta [K02113]
* FORC2_4104: ATP synthase F0F1 subunit epsilon [K02114]
* FORC2_4097: ATP synthase F0F1 subunit A [K02108]
* FORC2_4099: ATP F0F1 synthase subunit B [K02109]
* FORC2_4098: ATP F0F1 synthase subunit C [K02110]
* FORC2_3678: inorganic pyrophosphatase [K01507; EC 3.6.1.1]
* FORC2_1131: polyphosphate kinase [K00937; EC 2.7.4.1]

This pathway is Oxidative phosphorylation - Yersinia enterocolitica FORC_002.
KEGG pathway yef00190
Class: Metabolism > Energy metabolism

[Modules complete in this genome]
* Fumarate reductase, prokaryotes (M00150)
* Cytochrome bd ubiquinol oxidase (M00153)
* NADH:quinone oxidoreductase, prokaryotes (M00144)
* Succinate dehydrogenase, prokaryotes (M00149)
* Cytochrome o ubiquinol oxidase (M00417)
* F-type ATPase, prokaryotes and chloroplasts (M00157)
